EMBL GEMs Corynebacterium pseudotuberculosis C231: Methionine Metabolism
Organism: Corynebacterium pseudotuberculosis C231
11 reactions and 8 genes.
The model file names no subsystems; reactions are grouped by the subsystem or pathway that their identifiers have in BiGG, VMH, KEGG or MetaCyc, so a group may be only a fragment of its pathway.

1. Adenosylhomocysteinase, EC 3.3.1.1
   S-Adenosyl-L-homocysteine + H2O <=> Adenosine + L-Homocysteine  (cytosol)
   Genes: ahcY [WP_013241372_1]

2. Cystathionine beta synthase, EC 4.2.1.22
   L-Homocysteine + L-Serine => L-Cystathionine + H2O  (cytosol)
   Genes: CpATCC19410_RS10125 [WP_013241478_1]

3. Cystathionine b-lyase, EC 4.4.1.8
   L-Cystathionine + H2O => L-Homocysteine + Ammonium + Pyruvate  (cytosol)

4. Homocysteine S-methyltransferase, EC 2.1.1.10
   S-Adenosyl-L-methionine + L-Homocysteine => S-Adenosyl-L-homocysteine + H+ + L-Methionine  (cytosol)
   Genes: CpATCC19410_RS01415 [WP_013241131_1]

5. Cytosine 5 methyltransferase, EC 2.1.1.37
   S-Adenosyl-L-methionine + Cytosine <=> S-Adenosyl-L-homocysteine + H+ + 5-Methylcytosine  (cytosol)

6. Methionine adenosyltransferase, EC 2.5.1.6
   ATP + H2O + L-Methionine => S-Adenosyl-L-methionine + Phosphate + Diphosphate  (cytosol)
   Genes: metK [WP_014522419_1]

7. Methionine oxidation (spontaneous)
   Hydrogen peroxide + L-Methionine => H2O + L-Methionine Sulfoxide  (cytosol)
   Genes: none (spontaneous)

8. L-methionine-S-oxide reductase, EC 1.8.4.14
   L-Methionine Sulfoxide + Reduced thioredoxin => H2O + L-Methionine + Oxidized thioredoxin  (cytosol)
   Genes: (msrA [WP_013242851_1] and trxA [WP_013242880_1]) or (msrA [WP_013242851_1] and trxA [WP_014367890_1])

9. Methionine oxidation 2 (spontaneous)
   Hydrogen peroxide + L-Methionine => H2O + L-methionine-R-sulfoxide  (cytosol)
   Genes: none (spontaneous)

10. L-methionine-R-sulfoxide reductase, EC 1.8.4.14
   L-methionine-R-sulfoxide + Reduced thioredoxin => H2O + L-Methionine + Oxidized thioredoxin  (cytosol)
   Genes: msrB [WP_013242051_1]

11. Methionine synthase, EC 2.1.1.13
   5-Methyltetrahydrofolate + L-Homocysteine => H+ + L-Methionine + 5,6,7,8-Tetrahydrofolate  (cytosol)
   Genes: metH [WP_014522409_1]

Genes: ahcY, CpATCC19410_RS10125, CpATCC19410_RS01415, metK, metH, msrA, trxA, msrB